L-kynurenine degradation in Pseudovibrio axinellae

Class: Amino-acid degradation. Proteins placed by automatic annotation (unreviewed entries).

Sub-pathway: L-alanine and anthranilate from L-kynurenine
Step 1 of 1: kynureninase (EC 3.7.1.3). Genes: kynU (PsAD2_01508, A0A165ZRT1)
  3-hydroxy-L-kynurenine + H2O = 3-hydroxyanthranilate + L-alanine + H(+) [RHEA:25143]
  L-kynurenine + H2O = anthranilate + L-alanine + H(+) [RHEA:16813]
